XMP biosynthesis via de novo pathway in Oceanicoccus sagamiensis

Class: Purine metabolism. Proteins placed by automatic annotation (unreviewed entries).

Sub-pathway: XMP from IMP
Step 1 of 1: IMP dehydrogenase (EC 1.1.1.205). Genes: guaB (BST96_15165, A0A1X9NNX0)
  IMP + NAD(+) + H2O = XMP + NADH + H(+) [RHEA:11708]
